A KEGG organism pathway
Organism: Mesoplasma coleopterae (Prokaryotes > Bacteria > Mycoplasmatota > Mesoplasma)
Derived from the reference map by orthology, which does not show that the pathway is active here.
Only part of this genome's gene assignments is listed here.

Reactions
* Dephospho-CoA => CoA. ATP + Dephospho-CoA <=> ADP + CoA (R00130, EC 2.7.1.24). Catalysed by dephospho-CoA kinase: coaE (MCOLE_v1c02990).
* CoA + Apo-[acyl-carrier protein] => Acyl-carrier protein + Adenosine 3',5'-bisphosphate. CoA + Apo-[acyl-carrier protein] <=> Adenosine 3',5'-bisphosphate + Acyl-carrier protein (R01625, EC 2.7.8.7). Catalysed by holo-[acyl-carrier protein] synthase: acpS (MCOLE_v1c03980).

The pathway described above: Pantothenate and CoA biosynthesis - Mesoplasma coleopterae
KEGG pathway mcol00770
Class: Metabolism > Metabolism of cofactors and vitamins
